glysoja_040800 targets
Glycine soja, PlantRegMap

Method: promoter motif matches that lie in conserved elements or pass the FunTFBS conservation filter

Targets with a functional binding site (FunTFBS) (20):
glysoja_002225, glysoja_004137, glysoja_004414, glysoja_011083, glysoja_011831, glysoja_014991, glysoja_015003, glysoja_016084, glysoja_018662, glysoja_019563, glysoja_019578, glysoja_023864, glysoja_031767, glysoja_034572, glysoja_040850, glysoja_043263, glysoja_044426, glysoja_045529, glysoja_045957, glysoja_046966

Targets with a motif in a conserved element (104):
glysoja_000476, glysoja_001220, glysoja_001795, glysoja_002094, glysoja_002399, glysoja_002644, glysoja_002912, glysoja_003116, glysoja_003320, glysoja_004302, glysoja_004831, glysoja_005860, glysoja_006158, glysoja_006180, glysoja_006682, glysoja_006764, glysoja_006795, glysoja_006874, glysoja_006886, glysoja_006928, glysoja_007047, glysoja_007139, glysoja_007267, glysoja_007421, glysoja_007886,
glysoja_007963, glysoja_008660, glysoja_008957, glysoja_009517, glysoja_009660, glysoja_010289, glysoja_010802, glysoja_011719, glysoja_011947, glysoja_012363, glysoja_012489, glysoja_013503, glysoja_014077, glysoja_014085, glysoja_015435, glysoja_016267, glysoja_016301, glysoja_016341, glysoja_016657, glysoja_016804, glysoja_017833, glysoja_018144, glysoja_019410, glysoja_019479, glysoja_019865,
glysoja_020074, glysoja_020115, glysoja_020313, glysoja_021775, glysoja_022620, glysoja_023140, glysoja_023484, glysoja_023608, glysoja_023796, glysoja_023797, glysoja_023908, glysoja_024309, glysoja_024414, glysoja_024422, glysoja_024433, glysoja_024447, glysoja_024479, glysoja_024614, glysoja_024662, glysoja_024872, glysoja_025242, glysoja_026016, glysoja_026178, glysoja_026864, glysoja_028773,
glysoja_029800, glysoja_030762, glysoja_030889, glysoja_031022, glysoja_032535, glysoja_032558, glysoja_032866, glysoja_032957, glysoja_033772, glysoja_034840, glysoja_034851, glysoja_034980, glysoja_035128, glysoja_035265, glysoja_035783, glysoja_038165, glysoja_038211, glysoja_038787, glysoja_039275, glysoja_040002, glysoja_042484, glysoja_042690, glysoja_043797, glysoja_043798, glysoja_044905,
glysoja_045192, glysoja_047372, glysoja_047751, glysoja_049387
